A KEGG organism pathway
Organism: Acetobacter pasteurianus IFO 3283-07 (Prokaryotes > Bacteria > Alphaproteobacteria > Acetobacter)
Projected from a reference pathway through KEGG orthologs, so not all of it need apply to this organism.

Reaction sequence 1:
Step 1: Acetyl-CoA + Oxaloacetate <=> Citrate. Citrate + CoA <=> Acetyl-CoA + H2O + Oxaloacetate (R00351, EC 2.3.3.1). Catalysed by citrate synthase: APA07_10670.
Step 2: Citrate <=> Isocitrate. Citrate <=> cis-Aconitate + H2O (R01325, EC 4.2.1.3). Catalysed by aconitate hydratase: APA07_25120. Then: Isocitrate <=> cis-Aconitate + H2O (R01900, EC 4.2.1.3). Catalysed by aconitate hydratase: APA07_25120. Alternatively: Citrate <=> Isocitrate (R01324, EC 4.2.1.3). Catalysed by aconitate hydratase: APA07_25120.
Step 3: Isocitrate => 2-Oxoglutarate. Isocitrate + NADP+ <=> Oxalosuccinate + NADPH + H+ (R01899, EC 1.1.1.42). Catalysed by isocitrate dehydrogenase: APA07_06250. Then: Oxalosuccinate <=> 2-Oxoglutarate + CO2 (R00268, EC 1.1.1.42). Catalysed by isocitrate dehydrogenase: APA07_06250. Alternatively: Isocitrate + NADP+ <=> 2-Oxoglutarate + CO2 + NADPH + H+ (R00267, EC 1.1.1.42). Catalysed by isocitrate dehydrogenase: APA07_06250. Alternatively: Isocitrate + NAD+ <=> 2-Oxoglutarate + CO2 + NADH + H+ (R00709, EC 1.1.1.41). Catalysed by isocitrate dehydrogenase (NAD+): APA07_10420.
Step 4: 2-Oxoglutarate + Enzyme N6-(lipoyl)lysine => [Dihydrolipoyllysine-residue succinyltransferase] S-succinyldihydrolipoyllysine. 2-Oxoglutarate + Thiamin diphosphate <=> 3-Carboxy-1-hydroxypropyl-ThPP + CO2 (R00621, EC 1.2.4.2). Catalysed by 2-oxoglutarate dehydrogenase E1 component: APA07_07660. Then: 3-Carboxy-1-hydroxypropyl-ThPP + Enzyme N6-(lipoyl)lysine <=> [Dihydrolipoyllysine-residue succinyltransferase] S-succinyldihydrolipoyllysine + Thiamin diphosphate (R03316, EC 1.2.4.2). Catalysed by 2-oxoglutarate dehydrogenase E1 component: APA07_07660. Alternatively: 2-Oxoglutarate + Enzyme N6-(lipoyl)lysine <=> [Dihydrolipoyllysine-residue succinyltransferase] S-succinyldihydrolipoyllysine + CO2 (R01700, EC 1.2.4.2). Catalysed by 2-oxoglutarate dehydrogenase E1 component: APA07_07660.
Step 5: [Dihydrolipoyllysine-residue succinyltransferase] S-succinyldihydrolipoyllysine <=> Succinyl-CoA + Enzyme N6-(dihydrolipoyl)lysine. Succinyl-CoA + Enzyme N6-(dihydrolipoyl)lysine <=> CoA + [Dihydrolipoyllysine-residue succinyltransferase] S-succinyldihydrolipoyllysine (R02570, EC 2.3.1.61). Catalysed by 2-oxoglutarate dehydrogenase E2 component (dihydrolipoamide succinyltransferase): APA07_07670.
Step 6: Enzyme N6-(dihydrolipoyl)lysine <=> Enzyme N6-(lipoyl)lysine. Enzyme N6-(dihydrolipoyl)lysine + NAD+ <=> Enzyme N6-(lipoyl)lysine + NADH + H+ (R07618, EC 1.8.1.4). Catalysed by dihydrolipoyl dehydrogenase: APA07_07680, APA07_12150.
Step 7: Succinyl-CoA <=> Succinate. Succinyl-CoA + Acetate <=> Acetyl-CoA + Succinate (R10343, EC 2.8.3.18). Catalysed by succinyl-CoA:acetate CoA-transferase: APA07_10710.
Step 8: Succinate <=> Fumarate. Quinone + Succinate <=> Hydroquinone + Fumarate (R02164, EC 1.3.5.1). Catalysed by succinate dehydrogenase flavoprotein subunit: APA07_00330; succinate dehydrogenase iron-sulfur subunit: APA07_00340; succinate dehydrogenase cytochrome b subunit: APA07_00310; succinate dehydrogenase membrane anchor subunit: APA07_00320.
Step 9: Fumarate <=> (S)-Malate. (S)-Malate <=> Fumarate + H2O (R01082, EC 4.2.1.2). Catalysed by fumarate hydratase, class I: APA07_24940; fumarate hydratase, class II: APA07_14580.
Step 10: (S)-Malate => Oxaloacetate. (S)-Malate + Quinone <=> Oxaloacetate + Hydroquinone (R00361, EC 1.1.5.4). Catalysed by malate dehydrogenase (quinone): APA07_11550.

Reaction sequence 2:
Step 1: Pyruvate + Thiamin diphosphate => 2-(alpha-Hydroxyethyl)thiamine diphosphate. Pyruvate + Thiamin diphosphate <=> 2-(alpha-Hydroxyethyl)thiamine diphosphate + CO2 (R00014, EC 1.2.4.1). Catalysed by pyruvate dehydrogenase E1 component subunit alpha: APA07_12180; pyruvate dehydrogenase E1 component subunit beta: APA07_12170.
Step 2: 2-(alpha-Hydroxyethyl)thiamine diphosphate + Enzyme N6-(lipoyl)lysine <=> [Dihydrolipoyllysine-residue acetyltransferase] S-acetyldihydrolipoyllysine + Thiamin diphosphate (R03270, EC 1.2.4.1). Catalysed by pyruvate dehydrogenase E1 component subunit alpha: APA07_12180; pyruvate dehydrogenase E1 component subunit beta: APA07_12170.
Step 3: [Dihydrolipoyllysine-residue acetyltransferase] S-acetyldihydrolipoyllysine <=> Acetyl-CoA + Enzyme N6-(dihydrolipoyl)lysine. Acetyl-CoA + Enzyme N6-(dihydrolipoyl)lysine <=> CoA + [Dihydrolipoyllysine-residue acetyltransferase] S-acetyldihydrolipoyllysine (R02569, EC 2.3.1.12). Catalysed by pyruvate dehydrogenase E2 component (dihydrolipoyllysine-residue acetyltransferase): APA07_12160, APA07_05960.
* Alternative to steps 1-3: Pyruvate => Acetyl-CoA. Pyruvate + CoA + NAD+ <=> Acetyl-CoA + CO2 + NADH + H+ (R00209, EC 1.2.1.104). Catalysed by pyruvate dehydrogenase E1 component subunit alpha: APA07_12180; pyruvate dehydrogenase E1 component subunit beta: APA07_12170; dihydrolipoyl dehydrogenase: APA07_07680, APA07_12150; pyruvate dehydrogenase E2 component (dihydrolipoyllysine-residue acetyltransferase): APA07_12160, APA07_05960. Alternatively: 2 Reduced ferredoxin + Acetyl-CoA + CO2 + 2 H+ <=> 2 Oxidized ferredoxin + Pyruvate + CoA (R01196, EC 1.2.7.1). Catalysed by pyruvate-ferredoxin/flavodoxin oxidoreductase: APA07_14730. Alternatively: Pyruvate + CoA + Oxidized flavodoxin <=> Acetyl-CoA + CO2 + Reduced flavodoxin (R10866, EC 1.2.8.1). Catalysed by pyruvate-ferredoxin/flavodoxin oxidoreductase: APA07_14730.
Step 4: Enzyme N6-(dihydrolipoyl)lysine <=> Enzyme N6-(lipoyl)lysine. Reaction R07618 (APA07_07680, APA07_12150), as in step 6 of reaction sequence 1.

The pathway described above: Citrate cycle (TCA cycle) - Acetobacter pasteurianus IFO 3283-07
KEGG pathway apu00020
Class: Metabolism > Carbohydrate metabolism

Modules complete in this genome:
* Citrate cycle, first carbon oxidation, oxaloacetate => 2-oxoglutarate (M00010)
* Citrate cycle, second carbon oxidation, 2-oxoglutarate => oxaloacetate (M00011)
* Citrate cycle (TCA cycle, Krebs cycle) (M00009)
* Pyruvate oxidation, pyruvate => acetyl-CoA (M00307)
* Methylcitrate cycle (M00982)
